Glutamate metabolism in Vagococcus lutrae LBD1
Subsystem of EMBL GEMs Vagococcus lutrae LBD1, a genome-scale metabolic model of Vagococcus lutrae LBD1. It holds 3 reactions and 2 genes.
The model file names no subsystems; reactions are grouped by the subsystem or pathway that their identifiers have in BiGG, VMH, KEGG or MetaCyc, so a group may be only a fragment of its pathway.

1. Glutamine synthetase (GLNS), EC 6.3.1.2
   ATP + L-Glutamate + Ammonium → ADP + L-Glutamine + H+ + Phosphate  (cytosol)
   Genes: WP_023605407.1

2. Glutamate dehydrogenase  NAD (GLUDxi), EC 1.4.1.4
   L-Glutamate + H2O + Nicotinamide adenine dinucleotide → 2-Oxoglutarate + H+ + Nicotinamide adenine dinucleotide - reduced + Ammonium  (cytosol)
   Genes: WP_023605892.1

3. Glutamate dehydrogenase (NADP) (GLUDy), EC 1.4.1.4
   L-Glutamate + H2O + Nicotinamide adenine dinucleotide phosphate ⇌ 2-Oxoglutarate + H+ + Nicotinamide adenine dinucleotide phosphate - reduced + Ammonium  (cytosol)
   Genes: WP_023605892.1